Organism: Hordeum vulgare
Source: MapMan bin assignment (PLAZA 5.0)

Genes assigned to this bin (4):
Horvu_MOREX_3H01G333600, Horvu_MOREX_2H01G412300, Horvu_MOREX_2H01G218400, Horvu_MOREX_3H01G590100

MapMan bin: Multi-process regulation > SnRK1-kinase regulatory system > SnRK1 protein kinase complex > regulatory subunit gamma
Identifier: 27.3.1.3
Parent bin: Multi-process regulation > SnRK1-kinase regulatory system > SnRK1 protein kinase complex
